Organism: Setaria viridis
Source: MapMan bin assignment (PLAZA 5.0)

Genes assigned to this bin (1):
- LOC117860643 (uncharacterized LOC117860643)

MapMan bin: RNA processing > pre-mRNA splicing > spliceosome-associated non-snRNP MOS4-associated complex (MAC) > associated components > component ISY1/MAC8
Identifier: 16.2.5.2.4
Parent bin: RNA processing > pre-mRNA splicing > spliceosome-associated non-snRNP MOS4-associated complex (MAC) > associated components
